# Protein biosynthesis > ribosome biogenesis > large ribosomal subunit (LSU) > LSU processome > pre-60S ribosomal subunit nuclear export > NOC export complexes

Organism: Zea mays
Source: MapMan bin assignment (MapMan store resource 537)

Protein biosynthesis > ribosome biogenesis > large ribosomal subunit (LSU) > LSU processome > pre-60S ribosomal subunit nuclear export > NOC export complexes > component NOC1/SWA2 (1):
LOC103632850

Protein biosynthesis > ribosome biogenesis > large ribosomal subunit (LSU) > LSU processome > pre-60S ribosomal subunit nuclear export > NOC export complexes > component NOC2 (10):
LOC100193047, Zm00001d028140, Zm00001d021907, Zm00001d021238, LOC100217226, Zm00001d004579, LOC100382327, Zm00001d008421, Zm00001d027754, Zm00001d053312

Protein biosynthesis > ribosome biogenesis > large ribosomal subunit (LSU) > LSU processome > pre-60S ribosomal subunit nuclear export > NOC export complexes > component NOC3 (1):
LOC100501347

Identifier: 17.1.2.2.2.1
Parent bin: Protein biosynthesis > ribosome biogenesis > large ribosomal subunit (LSU) > LSU processome > pre-60S ribosomal subunit nuclear export
Child terms with annotated genes: Protein biosynthesis > ribosome biogenesis > large ribosomal subunit (LSU) > LSU processome > pre-60S ribosomal subunit nuclear export > NOC export complexes > component NOC1/SWA2 (1); Protein biosynthesis > ribosome biogenesis > large ribosomal subunit (LSU) > LSU processome > pre-60S ribosomal subunit nuclear export > NOC export complexes > component NOC2 (10); Protein biosynthesis > ribosome biogenesis > large ribosomal subunit (LSU) > LSU processome > pre-60S ribosomal subunit nuclear export > NOC export complexes > component NOC3 (1)
